L-cysteine biosynthesis in Serratia odorifera DSM 4582

Class: Amino-acid biosynthesis. Proteins placed by automatic annotation (unreviewed entries).

Sub-pathway: L-cysteine from L-serine
Step 1 of 2: serine O-acetyltransferase (EC 2.3.1.30). Genes: cysE (HMPREF0758_1235, D4DZ85)
  L-serine + acetyl-CoA = O-acetyl-L-serine + CoA [RHEA:24560]
Step 2 of 2: cysteine synthase (EC 2.5.1.47). Genes: cysM (HMPREF0758_2653, D4E3A3)
  O-acetyl-L-serine + hydrogen sulfide = L-cysteine + acetate [RHEA:14829]
